One subsystem of Gut microbiome atlas model msp_0996, a genome-scale metabolic model of unclassified Clostridiales 4 (metagenomic species pangenome msp_0996): 15 reactions.
The model file names no subsystems; reactions are grouped by the subsystem or pathway that their identifiers have in BiGG, VMH, KEGG or MetaCyc, so a group may be only a fragment of its pathway.

reaction | equation | compartment | EC | gene rule | PMID
(R)-Mevalonate:NAD+ oxidoreductase (CoA-acetylating) | 2 NAD + CoA + Mevalonic acid <-> 2 NADH + 2 H+ + HMG-CoA | cytosol | 1.1.1.88 | - | -
ATP:(R)-5-phosphomevalonate phosphotransferase | ATP + 5-phosphomevalonate <-> ADP + 5-diphosphomevalonate | cytosol | 2.7.4.2 | - | -
ATP:(R)-5-diphosphomevalonate carboxy-lyase (dehydrating) | ATP + 5-diphosphomevalonate -> ADP + Phosphate + CO2 + Isopentenyldiphosphate | cytosol | 4.1.1.33 | - | -
Isopentenyl-diphosphate delta3-delta2-isomerase | Isopentenyldiphosphate <-> DMAPP | cytosol | 5.3.3.2 | - | -
Dimethylallyl-diphosphate:isopentenyl-diphosphate | Isopentenyldiphosphate + DMAPP -> PPi + Geranyldiphosphate | cytosol | 2.5.1.1, 2.5.1.10, 2.5.1.29 | - | -
Geranyl-diphosphate:isopentenyl-diphosphate geranyltrans-transferase | Isopentenyldiphosphate + Geranyldiphosphate -> PPi + Farnesyldiphosphate | cytosol | 2.5.1.1, 2.5.1.10, 2.5.1.29 | - | -
trans,trans-Farnesyl-diphosphate:isopentenyl-diphosphate | Isopentenyldiphosphate + Farnesyldiphosphate -> PPi + Geranylgeranyl diphosphate | cytosol | 2.5.1.29 | - | -
Hexaprenyl-pyrophosphate-synthase | 3 Isopentenyldiphosphate + Farnesyldiphosphate -> 3 PPi + all-trans-Hexaprenyl diphosphate | cytosol | 2.5.1.83 | - | -
di-trans,poly-cis-Decaprenyl-diphosphate:isopentenyl-diphosphate | 7 Isopentenyldiphosphate + trans,trans,cis-Geranylgeranyl diphosphate -> 7 PPi + Bactoprenyl diphosphate | cytosol | 2.5.1.31 | - | -
CTP: 2-C-Methyl-D-erythritol 4-phosphate cytidylyltransferase | CTP + 2-C-methyl-D-erythritol4-phosphate <-> PPi + 4--cytidine5-diphospho-2-C-methyl-D-erythritol | cytosol | 2.7.7.60 | - | -
ATP: 4-(Cytidine 5'-diphospho)-2-C-methyl-D-erythritol | ATP + 4--cytidine5-diphospho-2-C-methyl-D-erythritol <-> ADP + 2-phospho-4--cytidine5-diphospho-2-C-methyl-D-erythritol | cytosol | 2.7.1.148 | - | -
2-Phospho-4-(cytidine 5'-diphospho)-2-C-methyl-D-erythritol | CMP + 2-C-methyl-D-erythritol2-4-cyclodiphosphate -> 2-phospho-4--cytidine5-diphospho-2-C-methyl-D-erythritol | cytosol | 4.6.1.12 | - | -
(E)-4-hydroxy-3-methylbut-2-en-1-yl-diphosphate:oxidized ferredoxinoxidoreductase (hydrating) | 2-C-methyl-D-erythritol2-4-cyclodiphosphate + 2 Reducedferredoxin <-> H2O + 1-Hydroxy-2-methyl-2-butenyl 4-diphosphate + 2 Oxidizedferredoxin | cytosol | 1.17.7.1 | - | -
isopentenyl-diphosphate:NAD(P)+ oxidoreductase | NADPH + H+ + 1-Hydroxy-2-methyl-2-butenyl 4-diphosphate -> H2O + NADP + Isopentenyldiphosphate | cytosol | 1.17.1.2 | - | -
1-hydroxy-2-methyl-2-(E)-butenyl 4-diphosphate reductase (dmpp) | NADH + H+ + 1-Hydroxy-2-methyl-2-butenyl 4-diphosphate -> H2O + NAD + DMAPP | cytosol | 1.17.1.2 | - | -

Subsystem: Terpenoid backbone biosynthesis